Organism: Rodentibacter heidelbergensis. Proteins placed by automatic annotation (unreviewed entries).

Sub-pathway: KDO(2)-lipid A from CMP-3-deoxy-D-manno-octulosonate and lipid IV(A)
Step 3 of 4: Kdo2-lipid IVA acyltransferase (EC 2.3.1.241). Genes: lpxL (BKK48_05800, A0A1V3IA07)
  an alpha-Kdo-(2->4)-alpha-Kdo-(2->6)-lipid IVA + a fatty acyl-[ACP] = an alpha-Kdo-(2->4)-alpha-Kdo-(2->6)-(acyl)-lipid IVA + holo-[ACP] [RHEA:69396]
Step 4 of 4: acyl-Kdo2-lipid IVA acyltransferase (EC 2.3.1.243). Genes: lpxM (BKK48_01360, A0A1V3IC27)
  an alpha-Kdo-(2->4)-alpha-Kdo-(2->6)-(acyl)-lipid IVA + a fatty acyl-[ACP] = an alpha-Kdo-(2->4)-alpha-Kdo-(2->6)-lipid A + holo-[ACP] [RHEA:69400]

Not placed at a step:
Other members. Genes: acpP (BKK48_03815, A0A1V3I9Z8)

Pathway: KDO(2)-lipid A biosynthesis (glycolipid biosynthesis) in Rodentibacter heidelbergensis.
